AGORA2 Lachnospiraceae nov ERR1022402: Lipopolysaccharide biosynthesis
Organism: Lachnospiraceae nov ERR1022402
3 reactions and 3 genes.
Reactions are grouped by the subsystem they have in other AGORA2 strains.

1. 3-deoxy-D-manno-octulosonic-acid 8-phosphate synthease, reversible, EC 2.5.1.55
   D-Arabinose 5-phosphate + H2O + Phosphoenolpyruvate <-> 3-Deoxy-D-manno-octulosonate 8-phosphate + phosphate  (cytoplasm)
   Genes: ERR1022402.contigs.RAST.CDS.1809

2. 3-deoxy-manno-octulosonate-8-phosphatase, EC 3.1.3.45
   H2O + 3-Deoxy-D-manno-octulosonate 8-phosphate -> 3-Deoxy-D-manno-2-octulosonate + phosphate  (cytoplasm)
   Genes: ERR1022402.contigs.RAST.CDS.1807

3. 3-deoxy-manno-octulosonate cytidylyltransferase, EC 2.7.7.38
   CTP + 3-Deoxy-D-manno-2-octulosonate -> CMP-3-deoxy-D-manno-octulosonate + Diphosphate  (cytoplasm)
   Genes: ERR1022402.contigs.RAST.CDS.1806